MapMan bin: Lipid metabolism > phytosterol metabolism > plant sterol pathway > sterol C-22 desaturase
Species: Lotus japonicus
Database: MapMan bin assignment (MapMan store resource 543)
Identifier: 5.5.1.9
Parent bin: Lipid metabolism > phytosterol metabolism > plant sterol pathway

Genes assigned to this bin (1):
- lotjagi6g1v0308400
